A KEGG organism pathway
Organism: Epargyreus clarus (Eukaryotes > Animals > Insects > Lepidoptera)
Projected from a reference pathway through KEGG orthologs, so not all of it need apply to this organism.
Only part of this genome's gene assignments is listed here.

Interactions and regulation (reference wiring, genes placed by orthology)
  Key: -> activation, -| inhibition, => induced expression, =| repressed expression, --- binding, -+- dissociation, ..> indirect effect, -/- lost interaction, ... state change.
  Nrg --- Nrg
  Nrg -> PlexA/PlexB
  Fak -> Src64B
  Src64B -> Rho1
  sl -> D-myo-Inositol 1,4,5-trisphosphate
  Abl -| arm (phosphorylation)
  Akt -| sgg (phosphorylation)
  sgg -| arm (phosphorylation)
  Cdc42 -> IRSp53
  Pax -| Arf51F
  Arf51F -> Mtl/RhoL/140744210 [RAC1]
  Lar --- Lar
  Lar -> Liprin-alpha; the complex of ckn + CASK
  Liprin-alpha -> Grip
  kek3 --- Lar
  140747192 [WASL] -> Arpc5 group (Arpc5, Arpc4, Arpc3A, Arpc1, Arp3, Arp2, Arpc2) (indirect effect)
  Rho1 group (Rho1, Mtl, RhoL, 140744210 [RAC1]) -> Fak; Pax; 140754529 [MYLK] (indirect effect)
  Rho1 group -> Actn
  Pkc53E -> P38mapk; bsk; rl (indirect effect)
  Dok -> vap (indirect effect)
  cno -> Actn; Vinc; Cdc42
  sl -> Calcium cation (indirect effect)
  sl -> rl (indirect effect)
  drk -> Pi3K21B/Pi3K92E (indirect effect)
  Pi3K21B/Pi3K92E -> Akt (indirect effect)
  Vav -> sl (indirect effect)
  Pi3K21B/Pi3K92E -> Pdk1 (indirect effect)
  Pdk1 -> Akt (indirect effect)

Genes
  140754529: myosin-light-chain kinase [K00907; EC 2.7.11.18]
  Pi3K92E (140753174): phosphatidylinositol-4,5-bisphosphate 3-kinase catalytic subunit alpha/beta/delta [K00922; EC 2.7.1.153]
  sl (140743409): phosphatidylinositol phospholipase C, gamma-1 [K01116; EC 3.1.4.11]
  arm (140753577): catenin beta 1 [K02105]
  Pi3K21B (140749445): phosphoinositide-3-kinase regulatory subunit alpha/beta/delta [K02649]
  Pkc53E (140757271): classical protein kinase C alpha type [K02677; EC 2.7.11.13]
  sgg (140744092): glycogen synthase kinase 3 beta [K03083; EC 2.7.11.26]
  140751532: TNF receptor-associated factor 6 [K03175; EC 2.3.2.27]
  baz (140753568): partitioning defective protein 3 [K04237]
  vap (140749276): Ras GTPase-activating protein 1 [K04352]
  Cad96Ca (140750229): fibroblast growth factor receptor 1 [K04362; EC 2.7.10.1]
  drk (140744403): growth factor receptor-bound protein 2 [K04364]
  Dsor1 (140749296): mitogen-activated protein kinase kinase 1 [K04368; EC 2.7.12.2]
  rl (140753603): mitogen-activated protein kinase 1/3 [K04371; EC 2.7.11.24]
  Mtl (140742292): Ras-related C3 botulinum toxin substrate 1 [K04392]
  140744210: Ras-related C3 botulinum toxin substrate 1 [K04392]
  RhoL (140747383): Ras-related C3 botulinum toxin substrate 1 [K04392]
  Cdc42 (140743628): cell division control protein 42 [K04393]
  bsk (140754152): mitogen-activated protein kinase 8/9/10 (c-Jun N-terminal kinase) [K04440; EC 2.7.11.24]
  P38mapk (140751943): p38 MAP kinase [K04441; EC 2.7.11.24]
  Akt (140742319): RAC serine/threonine-protein kinase [K04456; EC 2.7.11.1]
  Rho1 (140752348): Ras homolog gene family, member A [K04513]
  shaker (140743737): potassium voltage-gated channel Shaker-related subfamily A member 1 [K04874]
  IRSp53 (140744295): BAI1-associated protein 2 [K05627]
  Magi (140754720): atrophin-1 interacting protein 3 (BAI1-associated protein 1) [K05631]
  Lar (140755783): receptor-type tyrosine-protein phosphatase F [K05695; EC 3.1.3.48]
  Actn (140743700): actinin alpha 1/4 [K05699]
  Vinc (140754756): vinculin [K05700]
  cno (140750660): afadin [K05702]
  Src64B (140756232): tyrosine-protein kinase Src [K05704; EC 2.7.10.2]
  mys (140753614): integrin beta 1 [K05719]
  Fak (140756771): focal adhesion kinase 1 [K05725; EC 2.7.10.2]
  Csk (140749156): C-terminal Src kinase [K05728; EC 2.7.10.4]
  Vav (140747010): guanine nucleotide exchange factor VAV [K05730]
  Arpc5 (140748075): actin related protein 2/3 complex, subunit 5 [K05754]
  Arpc4 (140746168): actin related protein 2/3 complex, subunit 4 [K05755]
  Arpc3A (140746346): actin related protein 2/3 complex, subunit 3 [K05756]
  Arpc1 (140755886): actin related protein 2/3 complex, subunit 1A/1B [K05757]
  Arpc2 (140754176): actin related protein 2/3 complex, subunit 2 [K05758]
  Pax (140753418): paxillin [K05760]
  aPKC (140754143): atypical protein kinase C iota type [K06069; EC 2.7.11.13]
  par-6 (140756348): partitioning defective protein 6 [K06093]
  CASK (140757965): calcium/calmodulin-dependent serine protein kinase [K06103; EC 2.7.11.1]
  alpha-Spec (140747013): spectrin alpha, non-erythrocytic (fodrin) [K06114]
  beta-Spec (140743462): spectrin beta, non-erythrocytic 1/4/5 [K06115]
  kst (140751312): spectrin beta, non-erythrocytic 1/4/5 [K06115]
  Pdk1 (140756020): 3-phosphoinositide dependent protein kinase-1 [K06276; EC 2.7.11.1]
  Abl (140743532): abelson tyrosine-protein kinase 1 [K06619; EC 2.7.10.2]
  Nrg (140749757): neuronal cell adhesion molecule [K06756]
  PlexA (140742892): plexin A [K06820]
  PlexB (140747662): plexin A [K06820]
  sli (140752774): slit 2 [K06839]
  NetA (140755876): netrin 1 [K06843]
  140748232: neuroligin-3-like isoform X1 [K07378]
  kek3 (140749789): netrin-G1 ligand [K07523]
  Arf51F (140750568): ADP-ribosylation factor 6 [K07941]
  PDZ-GEF (140742773): Rap guanine nucleotide exchange factor 2 [K08018]
  zip (140744556): myosin heavy chain 9/10/11/14 [K10352]
  140746012: dynein light chain LC8-type [K10418]
  Mlc-c (140749645): myosin light chain 6 [K12751]
  sqh (140746225): myosin regulatory light chain 12 [K12757]
  140757986: myosin regulatory light chain 12 [K12757]
  Arp2 (140745942): actin-related protein 2 [K17260]
  Arp3 (140752197): actin-related protein 3 [K18584]
  mim (140755095): metastasis suppressor protein 1 [K20128]
  Dok (140745016): docking protein 2 [K20234]
  Grip (140750617): glutamate receptor-interacting protein [K20251]
  ckn (140744201): CASK-interacting protein [K21952]
  140747192: neural Wiskott-Aldrich syndrome protein [K23612]
  Liprin-alpha (140744713): liprin-alpha [K26226]
  vari (140747693): MAGUK p55 subfamily member 6 [K28619]

Name of this pathway: IgSF CAM signaling - Epargyreus clarus
KEGG pathway eclr04517
